Thiamine metabolism - Vibrio harveyi
KEGG pathway vhr00730
Organism: Vibrio harveyi (Prokaryotes > Bacteria > other Gammaproteobacteria > Vibrio)
The steps and any description are KEGG's general ones. This genome's genes are matched to them by orthology.
Class: Metabolism > Metabolism of cofactors and vitamins

Thiamine biosynthesis, prokaryotes, AIR (+ DXP/tyrosine) => TMP/TPP (module M00127, complete in this genome):
1) Sulfur-carrier protein => Adenylyl-[sulfur-carrier protein]. Sulfur-carrier protein + ATP <=> Adenylyl-[sulfur-carrier protein] + Diphosphate (R07459, EC 2.7.7.73). Catalysed by sulfur carrier protein ThiS adenylyltransferase: AL538_09335.
2) Adenylyl-[sulfur-carrier protein] => Thiocarboxy-[sulfur-carrier protein]. [Enzyme]-S-sulfanylcysteine + Adenylyl-[sulfur-carrier protein] + Reduced acceptor <=> AMP + Thiocarboxy-[sulfur-carrier protein] + [Enzyme]-cysteine + Acceptor (R07461, EC 2.8.1.4). Catalysed by tRNA uracil 4-sulfurtransferase: AL538_12910.
3) New starting compound: L-Tyrosine => Iminoglycine. L-Tyrosine + S-Adenosyl-L-methionine + Reduced acceptor <=> Iminoglycine + 4-Cresol + 5'-Deoxyadenosine + L-Methionine + Acceptor (R10246, EC 4.1.99.19). Catalysed by 2-iminoacetate synthase: thiH (AL538_09320).
4) 1-Deoxy-D-xylulose 5-phosphate + Iminoglycine + Thiocarboxy-[sulfur-carrier protein] => 2-[(2R,5Z)-2-Carboxy-4-methylthiazol-5(2H)-ylidene]ethyl phosphate. 1-Deoxy-D-xylulose 5-phosphate + Iminoglycine + Thiocarboxy-[sulfur-carrier protein] <=> 2-[(2R,5Z)-2-Carboxy-4-methylthiazol-5(2H)-ylidene]ethyl phosphate + Sulfur-carrier protein + 2 H2O (R10247, EC 2.8.1.10). Catalysed by thiazole synthase: AL538_09325.
5) 2-[(2R,5Z)-2-Carboxy-4-methylthiazol-5(2H)-ylidene]ethyl phosphate => 2-(2-Carboxy-4-methylthiazol-5-yl)ethyl phosphate. Reaction R09977. No gene is listed for this step.
6) New starting compound: Aminoimidazole ribotide => 4-Amino-2-methyl-5-(phosphooxymethyl)pyrimidine. Aminoimidazole ribotide + S-Adenosyl-L-methionine <=> 4-Amino-2-methyl-5-(phosphooxymethyl)pyrimidine + 5'-Deoxyadenosine + L-Methionine + Formate + CO (R03472, EC 4.1.99.17). Catalysed by phosphomethylpyrimidine synthase: AL538_09345.
7) 4-Amino-2-methyl-5-(phosphooxymethyl)pyrimidine => 4-Amino-5-hydroxymethyl-2-methylpyrimidine diphosphate. ATP + 4-Amino-2-methyl-5-(phosphooxymethyl)pyrimidine <=> ADP + 4-Amino-5-hydroxymethyl-2-methylpyrimidine diphosphate (R04509, EC 2.7.4.7). Catalysed by hydroxymethylpyrimidine/phosphomethylpyrimidine kinase: thiD (AL538_20305); hydroxymethylpyrimidine kinase / phosphomethylpyrimidine kinase / thiamine-phosphate diphosphorylase: AL538_09340.
8) 4-Amino-5-hydroxymethyl-2-methylpyrimidine diphosphate + 2-(2-Carboxy-4-methylthiazol-5-yl)ethyl phosphate => Thiamin monophosphate. 4-Amino-5-hydroxymethyl-2-methylpyrimidine diphosphate + 2-(2-Carboxy-4-methylthiazol-5-yl)ethyl phosphate <=> Thiamin monophosphate + Diphosphate + CO2 (R10712, EC 2.5.1.3). Catalysed by thiamine-phosphate pyrophosphorylase: thiE (AL538_20275); hydroxymethylpyrimidine kinase / phosphomethylpyrimidine kinase / thiamine-phosphate diphosphorylase: AL538_09340.
9) Thiamin monophosphate => Thiamin diphosphate. ATP + Thiamin monophosphate <=> ADP + Thiamin diphosphate (R00617, EC 2.7.4.16). Catalysed by thiamine-monophosphate kinase: AL538_12875.

Thiamine salvage pathway, HMP/HET => TMP (module M00899, complete in this genome):
1) 5-(2-Hydroxyethyl)-4-methylthiazole => 4-Methyl-5-(2-phosphooxyethyl)thiazole. ATP + 5-(2-Hydroxyethyl)-4-methylthiazole <=> ADP + 4-Methyl-5-(2-phosphooxyethyl)thiazole (R04448, EC 2.7.1.50). Catalysed by hydroxyethylthiazole kinase: AL538_20280.
2) New starting compound: 4-Amino-5-hydroxymethyl-2-methylpyrimidine => 4-Amino-2-methyl-5-(phosphooxymethyl)pyrimidine. ATP + 4-Amino-5-hydroxymethyl-2-methylpyrimidine <=> ADP + 4-Amino-2-methyl-5-(phosphooxymethyl)pyrimidine (R03471, EC 2.7.1.49). Catalysed by hydroxymethylpyrimidine/phosphomethylpyrimidine kinase: thiD; hydroxymethylpyrimidine kinase / phosphomethylpyrimidine kinase / thiamine-phosphate diphosphorylase: AL538_09340.
3) 4-Amino-2-methyl-5-(phosphooxymethyl)pyrimidine => 4-Amino-5-hydroxymethyl-2-methylpyrimidine diphosphate. Reaction R04509 (thiD, AL538_09340), as in step 7 of module M00127.
4) 4-Amino-5-hydroxymethyl-2-methylpyrimidine diphosphate + 4-Methyl-5-(2-phosphooxyethyl)thiazole => Thiamin monophosphate. 4-Amino-5-hydroxymethyl-2-methylpyrimidine diphosphate + 4-Methyl-5-(2-phosphooxyethyl)thiazole <=> Diphosphate + Thiamin monophosphate (R03223, EC 2.5.1.3). Catalysed by thiamine-phosphate pyrophosphorylase: thiE; hydroxymethylpyrimidine kinase / phosphomethylpyrimidine kinase / thiamine-phosphate diphosphorylase: AL538_09340.

Further reactions:
- Thiamin monophosphate => Thiamine. Thiamin monophosphate + H2O <=> Thiamine + Orthophosphate (R02135, EC 3.1.3.1, 3.1.3.100). Catalysed by alkaline phosphatase: AL538_25265, AL538_04700; ribosome biogenesis GTPase / thiamine phosphate phosphatase: AL538_08190, rsgA (AL538_18370).
- Thiamin diphosphate => Thiamin monophosphate. Thiamin diphosphate + H2O <=> Thiamin monophosphate + Orthophosphate (R00615, EC 3.6.1.-). Catalysed by ribosome biogenesis GTPase / thiamine phosphate phosphatase: AL538_08190, rsgA.
- Thiamin diphosphate => Thiamin triphosphate. Thiamin diphosphate + ADP <=> Thiamin triphosphate + AMP (R11319, EC 2.7.4.3). Catalysed by adenylate kinase: AL538_13630.
- Thiamine => 4-Amino-5-hydroxymethyl-2-methylpyrimidine + 5-(2-Hydroxyethyl)-4-methylthiazole. Thiamine + H2O <=> 4-Amino-5-hydroxymethyl-2-methylpyrimidine + 5-(2-Hydroxyethyl)-4-methylthiazole + H+ (R02133, EC 3.5.99.2). Catalysed by thiaminase (transcriptional activator TenA): tenA (AL538_20285).
- 4-Amino-5-aminomethyl-2-methylpyrimidine => 4-Amino-5-hydroxymethyl-2-methylpyrimidine. 4-Amino-5-aminomethyl-2-methylpyrimidine + H2O <=> 4-Amino-5-hydroxymethyl-2-methylpyrimidine + Ammonia (R09993, EC 3.5.99.2). Catalysed by thiaminase (transcriptional activator TenA): tenA.
- D-Glyceraldehyde 3-phosphate + Pyruvate => 1-Deoxy-D-xylulose 5-phosphate. Pyruvate + D-Glyceraldehyde 3-phosphate <=> 1-Deoxy-D-xylulose 5-phosphate + CO2 (R05636, EC 2.2.1.7). Catalysed by 1-deoxy-D-xylulose-5-phosphate synthase: AL538_12885.
- [Enzyme]-cysteine + L-Cysteine => [Enzyme]-S-sulfanylcysteine. [Enzyme]-cysteine + L-Cysteine <=> [Enzyme]-S-sulfanylcysteine + L-Alanine (R07460, EC 2.8.1.7). Catalysed by cysteine desulfurase: AL538_12350.

Modules complete in this genome:
- Thiamine biosynthesis, prokaryotes, AIR (+ DXP/tyrosine) => TMP/TPP (M00127)
- Thiamine salvage pathway, HMP/HET => TMP (M00899)
